A KEGG organism pathway
Organism: Burkholderia pseudomultivorans (Prokaryotes > Bacteria > Betaproteobacteria > Burkholderia)
The steps and any description are KEGG's general ones. This genome's genes are matched to them by orthology.

Interactions and regulation (reference wiring, genes placed by orthology):
- Key: -> activation, -| inhibition, => induced expression, =| repressed expression, --- binding, -+- dissociation, ..> indirect effect, -/- lost interaction, ... state change.
- UDPMurNAc(oyl-L-Ala-D-gamma-Glu-L-Lys-D-Ala-D-Ala) -| WS57_03305 [ampR]
- WS57_03305 [ampR] =| ampC
- WS57_02675 [ompU]/WS57_08140 [ompU] -> beta-Lactam antibiotics
- beta-Lactam antibiotics -| WS57_01125 [mrcA] group (WS57_01125 [mrcA], WS57_01830 [mrcA], WS57_06715 [mrcA], WS57_19435 [mrcA], WS57_28310 [mrcA]); WS57_34385 [mrdA]; WS57_07290 [ftsI]/WS57_20220 [ftsI]; the complex of WS57_06975 [acrB] group (WS57_06975 [acrB], WS57_12490 [acrB], WS57_26940 [acrB], WS57_31820 [acrB], WS57_26610 [mexY], WS57_03545 [adeB], WS57_18895 [adeB]) + WS57_06980 [acrA] group (WS57_06980 [acrA], WS57_12495 [acrA], WS57_26935 [acrA], WS57_31825 [acrA], WS57_26605 [mexX], WS57_03550 [adeA], WS57_18900 [adeA]) + WS57_04685 [tolC] group (WS57_04685 [tolC], WS57_03540 [oprM], WS57_13245 [oprM], WS57_18890 [oprM], WS57_18960 [oprM], WS57_24640 [oprM], WS57_25480 [oprM], WS57_26000 [oprM], WS57_26615 [oprM], WS57_26930 [oprM], WS57_31815 [oprM])
- beta-Lactam antibiotics -> WS57_34325 [ampG]; oppB group (oppB, oppD, WS57_00765 [oppA], WS57_00775 [oppC], WS57_00785 [oppF]) (indirect effect)
- oppB group -> WS57_23250 [nagZ] (indirect effect)
- WS57_34325 [ampG] -> WS57_23250 [nagZ] (indirect effect)
- WS57_23250 [nagZ] -| WS57_03305 [ampR] (indirect effect)
- WS57_26600 [mexZ] =| WS57_26605 [mexX]; WS57_26610 [mexY]
- WS57_18910 [adeS] -> WS57_03550 [adeA]/WS57_18900 [adeA]; WS57_03545 [adeB]/WS57_18895 [adeB] (indirect effect)
- ampC -| beta-Lactam antibiotics
- WS57_11645 [oxa] -| beta-Lactam antibiotics
- WS57_03310 [penP]/WS57_05075 [penP] -| beta-Lactam antibiotics
- WS57_03535 [adeR] group (WS57_03535 [adeR], WS57_03595 [adeR], WS57_18885 [adeR], WS57_18915 [adeR]) -> WS57_03550 [adeA]/WS57_18900 [adeA]; WS57_03545 [adeB]/WS57_18895 [adeB] (indirect effect)

Genes:
- WS57_02675: porin [K08720]
- WS57_08140: porin [K08720]
- WS57_34325: AmpG family muropeptide MFS transporter [K08218]
- WS57_23250: beta-hexosaminidase [K01207; EC 3.2.1.52]
- WS57_03305: LysR family transcriptional regulator [K17850]
- ampC (WS57_17565): class C beta-lactamase [K01467; EC 3.5.2.6]
- WS57_00765: peptide ABC transporter substrate-binding protein [K15580]
- oppB (WS57_00770): oligopeptide transporter permease [K15581]
- WS57_00775: peptide ABC transporter permease [K15582]
- oppD (WS57_00780): oligopeptide transporter ATP-binding component [K15583]
- WS57_00785: peptide ABC transporter ATP-binding protein [K10823]
- WS57_03310: class A beta-lactamase [K17836; EC 3.5.2.6]
- WS57_05075: class A beta-lactamase [K17836; EC 3.5.2.6]
- WS57_26600: TetR family transcriptional regulator [K18129]
- WS57_26605: multidrug transporter [K18094]
- WS57_26610: multidrug transporter [K18095]
- WS57_06980: RND transporter MFP subunit [K03585]
- WS57_12495: RND transporter [K03585]
- WS57_26935: RND transporter MFP subunit [K03585]
- WS57_31825: hemolysin D [K03585]
- WS57_06975: RND transporter [K18138]
- WS57_12490: transporter [K18138]
- WS57_26940: RND transporter [K18138]
- WS57_31820: multidrug transporter [K18138]
- WS57_03540: RND transporter [K18139]
- WS57_13245: RND transporter [K18139]
- WS57_18890: RND transporter [K18139]
- WS57_18960: RND transporter [K18139]
- WS57_24640: RND transporter [K18139]
- WS57_25480: RND transporter [K18139]
- WS57_26000: MarR family transcriptional regulator [K18139]
- WS57_26615: multidrug transporter [K18139]
- WS57_26930: RND transporter [K18139]
- WS57_31815: multidrug transporter [K18139]
- WS57_18910: histidine kinase [K18143; EC 2.7.13.3]
- WS57_03535: two-component system response regulator [K18144]
- WS57_03595: two-component system response regulator [K18144]
- WS57_18885: two-component system response regulator [K18144]
- WS57_18915: two-component system response regulator [K18144]
- WS57_03550: RND transporter [K18145]
- WS57_18900: RND transporter [K18145]
- WS57_03545: acriflavine resistance protein B [K18146]
- WS57_18895: acriflavine resistance protein B [K18146]
- WS57_04685: RND transporter [K12340]
- WS57_01125: penicillin-binding protein [K05366; EC 2.4.99.28, 3.4.16.4]
- WS57_01830: penicillin-binding protein [K05366; EC 2.4.99.28, 3.4.16.4]
- WS57_06715: penicillin-binding protein [K05366; EC 2.4.99.28, 3.4.16.4]
- WS57_19435: penicillin-binding protein [K05366; EC 2.4.99.28, 3.4.16.4]
- WS57_28310: penicillin-binding protein [K05366; EC 2.4.99.28, 3.4.16.4]
- WS57_34385: penicillin-binding protein 2 [K05515; EC 3.4.16.4]
- WS57_07290: cell division protein [K03587; EC 3.4.16.4]
- WS57_20220: cell division protein [K03587; EC 3.4.16.4]
- WS57_11645: class D beta-lactamase [K17838; EC 3.5.2.6]

This pathway is beta-Lactam resistance - Burkholderia pseudomultivorans.
KEGG pathway bpsl01501
Class: Human Diseases > Drug resistance: antimicrobial

The beta-lactam antibiotics are the most widely used group of antibiotics, which exert their effect by interfering with the structural crosslinking of peptidoglycans in bacterial cell walls. Over the past decades, a rapid increase in the number of beta-lactam-resistant clinical isolates is observed. Bacterial resistance to beta-lactam antibiotics can be achieved by any of the following strategies: producing inactivating enzymes called beta-lactamases, altering the beta-lactam targets of penicillin-binding proteins (PBPs), reducing transport of beta-lactams into the periplasmic space via changes in porins, and using the mechanisms for exclusion of beta-lactams by way of efflux pumps. Resistance may result from intrinsic properties of organisms, through gene mutations, and through plasmid- and transposon-specified genes.

Modules complete in this genome:
- Multidrug resistance, efflux pump AdeABC (M00649)
